Regulon: TRIUR3_32331 targets (part 4 of 4)
Species: Triticum urartu
Database: PlantRegMap
Method: promoter scan with the factor's binding motif, no further support

Genes with the motif in their promoter, continued:
TRIUR3_01830, TRIUR3_05781, TRIUR3_31915, TRIUR3_30117, TRIUR3_06448, TRIUR3_33215, TRIUR3_34951, TRIUR3_01390, TRIUR3_04833, TRIUR3_10425, TRIUR3_10536, TRIUR3_02897, TRIUR3_35426, TRIUR3_19808, TRIUR3_12343, TRIUR3_17690, TRIUR3_15988, TRIUR3_02471, TRIUR3_30641, TRIUR3_14860, TRIUR3_15375, TRIUR3_05351, TRIUR3_14402, TRIUR3_03212, TRIUR3_10458,
TRIUR3_18148, TRIUR3_02826, TRIUR3_24968, TRIUR3_31924, TRIUR3_25815, TRIUR3_29655, TRIUR3_04321, TRIUR3_25488, TRIUR3_20952, TRIUR3_14011, TRIUR3_12806, TRIUR3_26331, TRIUR3_03955, TRIUR3_12630, TRIUR3_17642, TRIUR3_04723, TRIUR3_05349, TRIUR3_29948, TRIUR3_32764, TRIUR3_31790, TRIUR3_14917, TRIUR3_12550, EPlTURG00000001504, TRIUR3_12143, TRIUR3_29345,
TRIUR3_24598, TRIUR3_19004, TRIUR3_16984, TRIUR3_00901, TRIUR3_11315, TRIUR3_33010, TRIUR3_19895, TRIUR3_10120, TRIUR3_12042, TRIUR3_09949, TRIUR3_33257, TRIUR3_02490, TRIUR3_18461, TRIUR3_19692, TRIUR3_31341, TRIUR3_21700, TRIUR3_09932, TRIUR3_29864, TRIUR3_18791, TRIUR3_29645, TRIUR3_13831, EPlTURG00000000253, TRIUR3_13138, TRIUR3_01765, TRIUR3_02849,
TRIUR3_06352, TRIUR3_20978, TRIUR3_33145, TRIUR3_16861, TRIUR3_18532, TRIUR3_19435, TRIUR3_29516, TRIUR3_25716, TRIUR3_02819, TRIUR3_09482, TRIUR3_02770, TRIUR3_22001, TRIUR3_28522, TRIUR3_05188, TRIUR3_26430, TRIUR3_00983, TRIUR3_32215, TRIUR3_34095, TRIUR3_15561, TRIUR3_06837, TRIUR3_11396, TRIUR3_00179, TRIUR3_22124, TRIUR3_30433, TRIUR3_18761,
TRIUR3_24422, TRIUR3_09438, TRIUR3_26924, TRIUR3_04969, TRIUR3_29803, TRIUR3_01033, TRIUR3_14906, TRIUR3_01899, TRIUR3_30128, TRIUR3_34855, TRIUR3_26069, TRIUR3_02132, TRIUR3_12096, TRIUR3_18825, TRIUR3_35068, TRIUR3_08672, TRIUR3_14008, TRIUR3_06660, TRIUR3_15437, TRIUR3_27737, TRIUR3_12642, TRIUR3_33837, TRIUR3_18975, TRIUR3_28910, TRIUR3_12520,
TRIUR3_12249, TRIUR3_18567, TRIUR3_16108, TRIUR3_06878, TRIUR3_18837, TRIUR3_05627, TRIUR3_33297, TRIUR3_30050, TRIUR3_31503, TRIUR3_01929, EPlTURG00000000855, TRIUR3_02340, TRIUR3_23687, TRIUR3_07353, TRIUR3_11680, TRIUR3_14558, TRIUR3_33632, TRIUR3_05820, TRIUR3_15591, TRIUR3_14350, TRIUR3_06746, TRIUR3_29482, TRIUR3_08213, TRIUR3_07207, TRIUR3_11009,
TRIUR3_27448, TRIUR3_15678, TRIUR3_09605, TRIUR3_22040, TRIUR3_23882, TRIUR3_25163, TRIUR3_18568, TRIUR3_07899, TRIUR3_01995, TRIUR3_26533, TRIUR3_21360, TRIUR3_20717, TRIUR3_11635, TRIUR3_31592, TRIUR3_05281, TRIUR3_24050, TRIUR3_04459, TRIUR3_31679, TRIUR3_31413, TRIUR3_35163, TRIUR3_35118, TRIUR3_33045, TRIUR3_03198, TRIUR3_31210, TRIUR3_16911,
TRIUR3_01496, TRIUR3_02765, TRIUR3_30515, TRIUR3_10662, TRIUR3_18701, EPlTURG00000000302, TRIUR3_07321, TRIUR3_21312, TRIUR3_11561, TRIUR3_34984, TRIUR3_31257, TRIUR3_01986, TRIUR3_29139, TRIUR3_10092, TRIUR3_12121, TRIUR3_30306, TRIUR3_17903, TRIUR3_22710, TRIUR3_21236, TRIUR3_34690, TRIUR3_25645, TRIUR3_23659, TRIUR3_18511, TRIUR3_22985, TRIUR3_06323,
TRIUR3_28487, TRIUR3_16427, TRIUR3_31397, EPlTURG00000001069, TRIUR3_15284, TRIUR3_34820, TRIUR3_09352, TRIUR3_28059, TRIUR3_06144, TRIUR3_23079, TRIUR3_10595, TRIUR3_14608, TRIUR3_05268, TRIUR3_26901, TRIUR3_09871, TRIUR3_34743, TRIUR3_35107, TRIUR3_14382, TRIUR3_07795, TRIUR3_12970, TRIUR3_13158, TRIUR3_20320, EPlTURG00000001091, TRIUR3_15802, TRIUR3_18634,
TRIUR3_11873, TRIUR3_21938, TRIUR3_16293, TRIUR3_16231, TRIUR3_23848, TRIUR3_22037, TRIUR3_14183, TRIUR3_30115, TRIUR3_23051, TRIUR3_15272, TRIUR3_11801, TRIUR3_13225, TRIUR3_03296, TRIUR3_06121, TRIUR3_16102, TRIUR3_28133, TRIUR3_25171, TRIUR3_17898, TRIUR3_08620, TRIUR3_18344, TRIUR3_26512, TRIUR3_22409, TRIUR3_09359, TRIUR3_19549, TRIUR3_31508,
TRIUR3_03421, TRIUR3_03675, TRIUR3_16534, TRIUR3_17744, TRIUR3_13064, TRIUR3_24558, TRIUR3_13618, TRIUR3_06340, TRIUR3_21636, TRIUR3_34661, TRIUR3_06937, TRIUR3_29424, TRIUR3_15863, TRIUR3_26726, TRIUR3_25975, TRIUR3_01801, TRIUR3_23542, TRIUR3_26399, TRIUR3_22833, TRIUR3_09865, TRIUR3_20153, TRIUR3_20369, TRIUR3_30495, TRIUR3_21177, TRIUR3_07569,
TRIUR3_00776, TRIUR3_24524, TRIUR3_11354, TRIUR3_21832, TRIUR3_30740, TRIUR3_18681, TRIUR3_05265, TRIUR3_27375, TRIUR3_06901, TRIUR3_27604, TRIUR3_09875, TRIUR3_02096, TRIUR3_23979, TRIUR3_32720, TRIUR3_26073, TRIUR3_07310, TRIUR3_29765, TRIUR3_24974, TRIUR3_03977, TRIUR3_05314, TRIUR3_31681, TRIUR3_24367, TRIUR3_22026, TRIUR3_23403, TRIUR3_00397,
TRIUR3_06862, TRIUR3_12697, TRIUR3_28916, TRIUR3_22030, TRIUR3_30803, TRIUR3_08100, TRIUR3_02773, TRIUR3_20406, TRIUR3_15227, TRIUR3_03376, TRIUR3_19233, TRIUR3_14133, TRIUR3_14180, TRIUR3_12889, TRIUR3_11790, TRIUR3_12299, TRIUR3_01337, TRIUR3_19203, TRIUR3_30486, TRIUR3_22670, TRIUR3_06551, TRIUR3_01274, TRIUR3_21128, TRIUR3_06853, TRIUR3_04135,
TRIUR3_23886, TRIUR3_03485, TRIUR3_18257, TRIUR3_06649, TRIUR3_25102, TRIUR3_04194, TRIUR3_06226, TRIUR3_03888, TRIUR3_17874, TRIUR3_09432, TRIUR3_23682, TRIUR3_30768, TRIUR3_23259, TRIUR3_33892, TRIUR3_30403, TRIUR3_15184, TRIUR3_08464, TRIUR3_14828, TRIUR3_28518, TRIUR3_13973, TRIUR3_25887, TRIUR3_10095, TRIUR3_11518, TRIUR3_22660, TRIUR3_22906,
TRIUR3_00803, TRIUR3_06619, TRIUR3_03209, TRIUR3_28371, TRIUR3_04815, TRIUR3_22254, EPlTURG00000001607, TRIUR3_25221, TRIUR3_31005, TRIUR3_00998, TRIUR3_16321, TRIUR3_15813, TRIUR3_04045, TRIUR3_00607, TRIUR3_08489, TRIUR3_09440, TRIUR3_31268, TRIUR3_03245, TRIUR3_25585, TRIUR3_35044, TRIUR3_27596, TRIUR3_24599, TRIUR3_14913, TRIUR3_20627, TRIUR3_15811,
TRIUR3_20010, TRIUR3_11572, TRIUR3_26104, TRIUR3_22614, TRIUR3_26516, TRIUR3_25588, TRIUR3_27421, TRIUR3_23735, TRIUR3_16767, TRIUR3_29253, TRIUR3_20797, TRIUR3_30932, TRIUR3_00588, TRIUR3_13412, TRIUR3_09762, TRIUR3_07639, TRIUR3_13974, TRIUR3_07453, TRIUR3_07537, TRIUR3_11465, TRIUR3_03817, TRIUR3_12610, TRIUR3_24980, TRIUR3_33055, TRIUR3_02214,
TRIUR3_19457, TRIUR3_16234, TRIUR3_16571, TRIUR3_09526, TRIUR3_16849, TRIUR3_18220, TRIUR3_27474, TRIUR3_16274, TRIUR3_32986, TRIUR3_27671, TRIUR3_17877, TRIUR3_19668, TRIUR3_02404, TRIUR3_20362, TRIUR3_25485, TRIUR3_12354, TRIUR3_06867, TRIUR3_31670, TRIUR3_04163, TRIUR3_08712, TRIUR3_15165, TRIUR3_29624, TRIUR3_21932, TRIUR3_11264, TRIUR3_18345,
TRIUR3_27120, TRIUR3_20002, TRIUR3_23611, TRIUR3_03400, TRIUR3_26109, TRIUR3_03046, TRIUR3_19279, TRIUR3_01216, TRIUR3_33155, TRIUR3_10040, TRIUR3_04891, TRIUR3_28223, TRIUR3_18628, TRIUR3_00561, TRIUR3_31596, TRIUR3_07092, TRIUR3_27769, TRIUR3_03155, TRIUR3_29687, TRIUR3_26972, TRIUR3_03643, TRIUR3_21728, TRIUR3_04079, TRIUR3_22015, TRIUR3_24687,
TRIUR3_22145, TRIUR3_16844, TRIUR3_01690, TRIUR3_21333, TRIUR3_09242, TRIUR3_16501, TRIUR3_25142, TRIUR3_09742, TRIUR3_20045, TRIUR3_18008, TRIUR3_26484, TRIUR3_23615, TRIUR3_05187, TRIUR3_12942, TRIUR3_03996, TRIUR3_16318, TRIUR3_30857, TRIUR3_32803, TRIUR3_33391, TRIUR3_33259, TRIUR3_04383, TRIUR3_14940, TRIUR3_30988, TRIUR3_04164, TRIUR3_19671,
TRIUR3_12952, TRIUR3_33906, TRIUR3_34758, TRIUR3_03157, TRIUR3_10571, TRIUR3_22777, TRIUR3_31862, TRIUR3_09670, TRIUR3_26457, TRIUR3_24725, TRIUR3_32030, TRIUR3_06914, TRIUR3_04668, TRIUR3_00682, TRIUR3_06880, TRIUR3_21065, TRIUR3_11755, TRIUR3_30439, TRIUR3_14046, TRIUR3_02893, TRIUR3_12956, TRIUR3_32385, TRIUR3_32188, TRIUR3_03461, TRIUR3_08528,
TRIUR3_15269, TRIUR3_10960, TRIUR3_01867, TRIUR3_18733, TRIUR3_05506, TRIUR3_01156, TRIUR3_28294, TRIUR3_27044, TRIUR3_26830, TRIUR3_21871, TRIUR3_04356, TRIUR3_24314, TRIUR3_28580, TRIUR3_30138, TRIUR3_35075, TRIUR3_13404, TRIUR3_24004, TRIUR3_34247, TRIUR3_31069, TRIUR3_31968, TRIUR3_31894, TRIUR3_11857, TRIUR3_18523, TRIUR3_32863, TRIUR3_29010,
TRIUR3_05695, TRIUR3_03895, TRIUR3_10380, TRIUR3_19867, TRIUR3_31464, TRIUR3_09188, TRIUR3_02452, TRIUR3_30555, TRIUR3_20036, TRIUR3_16739, TRIUR3_22010, TRIUR3_32180, TRIUR3_06347, TRIUR3_16163, TRIUR3_23100, TRIUR3_09874, TRIUR3_08640, TRIUR3_19852, TRIUR3_22465, EPlTURG00000001883, TRIUR3_07587, TRIUR3_19206, TRIUR3_07803, TRIUR3_06787, TRIUR3_06446,
TRIUR3_34218, TRIUR3_00684, TRIUR3_28018, TRIUR3_08161, TRIUR3_10795, EPlTURG00000001965, TRIUR3_33846, TRIUR3_27110, TRIUR3_07584, TRIUR3_11966, TRIUR3_21011, TRIUR3_07231, TRIUR3_15104, TRIUR3_31238, EPlTURG00000000225, TRIUR3_25087, TRIUR3_09746, TRIUR3_22975, TRIUR3_17666, TRIUR3_31170, TRIUR3_06380, TRIUR3_28192, TRIUR3_35423, TRIUR3_27530, TRIUR3_34996,
TRIUR3_03018, TRIUR3_08366, TRIUR3_26077, TRIUR3_17626, TRIUR3_28394, TRIUR3_17825, TRIUR3_01357, TRIUR3_00249, TRIUR3_29448, TRIUR3_07181, TRIUR3_31607, TRIUR3_26455, TRIUR3_08658, TRIUR3_16644, TRIUR3_26707, TRIUR3_08760, TRIUR3_10289, TRIUR3_17661, TRIUR3_04785, TRIUR3_09477, TRIUR3_29244, TRIUR3_28833, TRIUR3_32649, TRIUR3_16137, TRIUR3_32982,
TRIUR3_16370, TRIUR3_30061, TRIUR3_16201, TRIUR3_27734, TRIUR3_34262, TRIUR3_12180, TRIUR3_13051, TRIUR3_01515, TRIUR3_05825, TRIUR3_27001, TRIUR3_06248, TRIUR3_30965, TRIUR3_23846, TRIUR3_35128, TRIUR3_17515, TRIUR3_20982, TRIUR3_34772, TRIUR3_02108, TRIUR3_04068, TRIUR3_15787, TRIUR3_07470, TRIUR3_12857, TRIUR3_29834, TRIUR3_31141, TRIUR3_04058,
TRIUR3_14459, TRIUR3_09077, TRIUR3_24418, TRIUR3_05595, TRIUR3_21301, TRIUR3_05043, TRIUR3_29853, TRIUR3_21069, TRIUR3_05661, TRIUR3_28707, TRIUR3_23839, TRIUR3_14566, TRIUR3_34227, TRIUR3_10877, TRIUR3_15939, TRIUR3_07158, TRIUR3_16806, TRIUR3_09607, TRIUR3_15941, TRIUR3_26074, TRIUR3_06432, TRIUR3_22365, TRIUR3_06942, TRIUR3_23931, TRIUR3_00578,
TRIUR3_10868, TRIUR3_16880, TRIUR3_21802, TRIUR3_31560, TRIUR3_21542, TRIUR3_06119, TRIUR3_14785, TRIUR3_30436, TRIUR3_01219, TRIUR3_31804, TRIUR3_19108, TRIUR3_09610, TRIUR3_23993, TRIUR3_14838, TRIUR3_24127, EPlTURG00000000233, TRIUR3_14085, TRIUR3_02444, TRIUR3_16156, TRIUR3_05285, TRIUR3_19825, TRIUR3_17519, TRIUR3_00675, TRIUR3_29043, TRIUR3_33485,
TRIUR3_03716, TRIUR3_00199, TRIUR3_24624, TRIUR3_26451, TRIUR3_04217, TRIUR3_04843, TRIUR3_04960, TRIUR3_26846, TRIUR3_00753, TRIUR3_12139, TRIUR3_26801, TRIUR3_28107, TRIUR3_18845, TRIUR3_18563, TRIUR3_16365, TRIUR3_17030, TRIUR3_22766, TRIUR3_23441, TRIUR3_02078, TRIUR3_18366, TRIUR3_20825, TRIUR3_27099, TRIUR3_14314, TRIUR3_24083, TRIUR3_08931,
TRIUR3_15785, TRIUR3_13864, TRIUR3_06233, TRIUR3_01499, TRIUR3_20790, TRIUR3_31197, TRIUR3_26911, TRIUR3_06044, TRIUR3_04618, TRIUR3_07504, TRIUR3_29891, TRIUR3_15360, TRIUR3_17341, TRIUR3_34345, TRIUR3_25479, TRIUR3_04562, TRIUR3_13734, TRIUR3_02741, EPlTURG00000000260, TRIUR3_23842, TRIUR3_07355, TRIUR3_29972, TRIUR3_32093, TRIUR3_24197, TRIUR3_20333,
TRIUR3_23824, TRIUR3_13041, TRIUR3_25053, TRIUR3_28345, TRIUR3_10916, TRIUR3_12319, TRIUR3_26900, TRIUR3_35408, TRIUR3_06002, TRIUR3_05481, TRIUR3_09917, TRIUR3_29980, TRIUR3_06034, TRIUR3_26843, TRIUR3_28950, TRIUR3_27055, TRIUR3_22126, TRIUR3_21572, TRIUR3_33032, TRIUR3_16565, TRIUR3_24280, TRIUR3_17375, TRIUR3_27224, TRIUR3_14081, TRIUR3_29691,
TRIUR3_26886, TRIUR3_02361, TRIUR3_25718, TRIUR3_15747, TRIUR3_26774, TRIUR3_11888, TRIUR3_21292, TRIUR3_22651, TRIUR3_20213, TRIUR3_26542, TRIUR3_31430, TRIUR3_15361, TRIUR3_29181, TRIUR3_07091, TRIUR3_00924, TRIUR3_15108, TRIUR3_27962, TRIUR3_02885, TRIUR3_02329, TRIUR3_15275, TRIUR3_25034, TRIUR3_13608, TRIUR3_00665, TRIUR3_12395, TRIUR3_10345,
TRIUR3_07469, TRIUR3_30253, TRIUR3_18990, TRIUR3_34748, TRIUR3_19639, TRIUR3_07336, TRIUR3_19115, TRIUR3_24804, TRIUR3_08889, TRIUR3_08454, TRIUR3_13895, TRIUR3_26672, EPlTURG00000001469, TRIUR3_30199, TRIUR3_08794, TRIUR3_31309, TRIUR3_16577, TRIUR3_20314, TRIUR3_12597, TRIUR3_26880, TRIUR3_26138, TRIUR3_08190, TRIUR3_04650, TRIUR3_10451, TRIUR3_32309,
TRIUR3_25963, TRIUR3_11588, TRIUR3_31251, TRIUR3_10456, TRIUR3_15995, TRIUR3_06499, TRIUR3_34950, TRIUR3_20200, TRIUR3_08044, TRIUR3_10214, TRIUR3_18110, TRIUR3_03132, TRIUR3_13589, TRIUR3_25447, TRIUR3_10174, TRIUR3_16614, TRIUR3_06065, TRIUR3_02468, TRIUR3_25248, TRIUR3_28074, TRIUR3_15395, TRIUR3_27513, TRIUR3_23683, TRIUR3_25909, TRIUR3_16663,
TRIUR3_26848, TRIUR3_27371, TRIUR3_11302, TRIUR3_11591, TRIUR3_29038, TRIUR3_34854, TRIUR3_06705, TRIUR3_10437, TRIUR3_05008, TRIUR3_27479, TRIUR3_05319, TRIUR3_33910, TRIUR3_17509, TRIUR3_03051, TRIUR3_26045, TRIUR3_35191, TRIUR3_24110, TRIUR3_01576, TRIUR3_27682, TRIUR3_08477, TRIUR3_34593, TRIUR3_14446, TRIUR3_24116, TRIUR3_35157, TRIUR3_24094,
TRIUR3_33869, TRIUR3_33829, TRIUR3_11068, TRIUR3_32669, TRIUR3_11409, TRIUR3_23434, TRIUR3_02803, TRIUR3_25563, TRIUR3_10709, TRIUR3_29292, TRIUR3_31455, TRIUR3_03815, TRIUR3_27570, TRIUR3_12284, TRIUR3_12750, TRIUR3_18074, TRIUR3_31602, TRIUR3_31029, TRIUR3_28361, TRIUR3_26587, TRIUR3_15416, TRIUR3_26014, TRIUR3_04468, TRIUR3_10309, TRIUR3_23626,
TRIUR3_16560, TRIUR3_30638, TRIUR3_06265, TRIUR3_10245, TRIUR3_27091, TRIUR3_34916, TRIUR3_09598, TRIUR3_07210, TRIUR3_12910, TRIUR3_17286, TRIUR3_06377, TRIUR3_08214, TRIUR3_25343, TRIUR3_21522, TRIUR3_34024, TRIUR3_24542, TRIUR3_08762, TRIUR3_21864, TRIUR3_02731, TRIUR3_01982, TRIUR3_11262, TRIUR3_07627, TRIUR3_08773, TRIUR3_17596, TRIUR3_11818,
TRIUR3_29436, TRIUR3_18489, TRIUR3_13297, TRIUR3_27113, TRIUR3_21986, TRIUR3_15346, TRIUR3_06661, TRIUR3_32451, TRIUR3_31118, TRIUR3_04111, TRIUR3_29982, TRIUR3_24279, TRIUR3_19770, TRIUR3_05243, TRIUR3_03567, TRIUR3_00933, TRIUR3_17959, TRIUR3_04704, TRIUR3_21052, TRIUR3_34189, TRIUR3_01386, TRIUR3_27419, TRIUR3_21620, TRIUR3_16350, TRIUR3_23909,
TRIUR3_28645, TRIUR3_09152, TRIUR3_17359, TRIUR3_07651, TRIUR3_14278, TRIUR3_09154, TRIUR3_32730, TRIUR3_21240, TRIUR3_00198, TRIUR3_00727, TRIUR3_06405, TRIUR3_04616, TRIUR3_05132, TRIUR3_10206, TRIUR3_21049, TRIUR3_11605, TRIUR3_23689, TRIUR3_32807, TRIUR3_02350, TRIUR3_09595, TRIUR3_22597, TRIUR3_31415, EPlTURG00000001277, TRIUR3_12244, TRIUR3_15001,
EPlTURG00000001845, TRIUR3_03563, TRIUR3_29155, TRIUR3_14848, TRIUR3_11567, TRIUR3_28597, TRIUR3_22633, TRIUR3_22738, TRIUR3_12976, TRIUR3_27231, TRIUR3_25472, TRIUR3_11751, TRIUR3_10743, TRIUR3_18094, TRIUR3_12177, TRIUR3_31266, TRIUR3_12973, TRIUR3_32144, TRIUR3_00739, TRIUR3_04824, TRIUR3_10593, TRIUR3_27928, TRIUR3_22429, TRIUR3_21013, TRIUR3_25240,
TRIUR3_00553, TRIUR3_21339, TRIUR3_33768, TRIUR3_30872, TRIUR3_31879, TRIUR3_09748, TRIUR3_20439, TRIUR3_15137, TRIUR3_18805, TRIUR3_35223, TRIUR3_11709, TRIUR3_23499, TRIUR3_16598, TRIUR3_18201, TRIUR3_09428, TRIUR3_22317, TRIUR3_01364, TRIUR3_12718, TRIUR3_34413, TRIUR3_03900, TRIUR3_03147, TRIUR3_17264, TRIUR3_33818, TRIUR3_04710, TRIUR3_34122,
TRIUR3_18032, TRIUR3_13638, TRIUR3_34035, TRIUR3_16407, TRIUR3_23347, TRIUR3_34753, TRIUR3_35342, TRIUR3_15390, TRIUR3_07222, TRIUR3_06964, TRIUR3_13816, TRIUR3_10460, TRIUR3_17659, TRIUR3_11508, TRIUR3_08392, EPlTURG00000002062, TRIUR3_07832, TRIUR3_07379, TRIUR3_27021, TRIUR3_26038, TRIUR3_34206, TRIUR3_29423, TRIUR3_24329, TRIUR3_13588, TRIUR3_11941,
TRIUR3_21075, TRIUR3_34067, TRIUR3_07320, TRIUR3_09219, TRIUR3_22491, TRIUR3_12855, TRIUR3_07888, TRIUR3_15907, EPlTURG00000001045, TRIUR3_25286, TRIUR3_10431, TRIUR3_15452, TRIUR3_25914, TRIUR3_27057, TRIUR3_20374, TRIUR3_21351, TRIUR3_09140, TRIUR3_20755, TRIUR3_29093, TRIUR3_16676, TRIUR3_24787, TRIUR3_25026, TRIUR3_15047, TRIUR3_20467, TRIUR3_01607,
TRIUR3_31616, TRIUR3_26439, TRIUR3_23546, TRIUR3_12080, TRIUR3_26260, TRIUR3_04673, TRIUR3_25551, TRIUR3_33555, TRIUR3_21762, TRIUR3_34238, TRIUR3_24476, TRIUR3_24629, TRIUR3_18611, TRIUR3_21621, TRIUR3_28033, TRIUR3_06171, TRIUR3_29820, TRIUR3_29495, TRIUR3_19641, TRIUR3_29519, TRIUR3_01231, TRIUR3_05264, TRIUR3_32512, TRIUR3_18691, TRIUR3_32280,
TRIUR3_12497, TRIUR3_31878, TRIUR3_25346, TRIUR3_30909, TRIUR3_30600, TRIUR3_32306, TRIUR3_27577, TRIUR3_31881, TRIUR3_23266, TRIUR3_25139, TRIUR3_33587, TRIUR3_34649, TRIUR3_06219, TRIUR3_34530, TRIUR3_11853, TRIUR3_25635, TRIUR3_05221, TRIUR3_02089, TRIUR3_05735, TRIUR3_30582, TRIUR3_21321, TRIUR3_18546, TRIUR3_09828, EPlTURG00000001929, TRIUR3_19924,
TRIUR3_25494, TRIUR3_09292, TRIUR3_15457, TRIUR3_09769, TRIUR3_08349, TRIUR3_05717, TRIUR3_30300, TRIUR3_22370, TRIUR3_30744, TRIUR3_28541, TRIUR3_24098, TRIUR3_20588, TRIUR3_09753, TRIUR3_32864, TRIUR3_32270, TRIUR3_31925, TRIUR3_20266, TRIUR3_13953, TRIUR3_01462, TRIUR3_31538, TRIUR3_28856, TRIUR3_03035, TRIUR3_30247, TRIUR3_27544, TRIUR3_14017,
TRIUR3_30535, TRIUR3_11425, TRIUR3_03691, TRIUR3_30399, TRIUR3_10729, TRIUR3_26701, TRIUR3_19838, TRIUR3_06803, TRIUR3_27047, TRIUR3_32354, TRIUR3_05974, TRIUR3_22222, TRIUR3_22105, TRIUR3_14627, TRIUR3_31706, EPlTURG00000000200, TRIUR3_18399, TRIUR3_13957, TRIUR3_22538, TRIUR3_21741, TRIUR3_26753, TRIUR3_23897, TRIUR3_32051, TRIUR3_04524, TRIUR3_24217,
TRIUR3_14677, TRIUR3_30333, TRIUR3_24379, TRIUR3_27263, TRIUR3_06447, TRIUR3_19242, TRIUR3_13038, TRIUR3_15259, TRIUR3_35259, TRIUR3_24548, TRIUR3_13327, TRIUR3_11126, TRIUR3_06663, TRIUR3_14438, TRIUR3_11490, TRIUR3_27376, TRIUR3_16886, TRIUR3_26251, TRIUR3_11014, TRIUR3_12008, TRIUR3_09624, TRIUR3_23456, TRIUR3_15544, TRIUR3_10316, TRIUR3_10994,
TRIUR3_13742, TRIUR3_31611, TRIUR3_12094, TRIUR3_24226, TRIUR3_14474, TRIUR3_09868, TRIUR3_30228, TRIUR3_18476, TRIUR3_28203, TRIUR3_31290, TRIUR3_09556, TRIUR3_24634, TRIUR3_24007, TRIUR3_17981, TRIUR3_32611, TRIUR3_14960, TRIUR3_34191, TRIUR3_15543, TRIUR3_25896, TRIUR3_16062, TRIUR3_16786, TRIUR3_14890, TRIUR3_08438, TRIUR3_21962, TRIUR3_06081,
TRIUR3_26119, TRIUR3_30761, TRIUR3_17302, TRIUR3_33129, TRIUR3_01807, TRIUR3_13916, TRIUR3_21553, TRIUR3_18324, TRIUR3_31187, TRIUR3_29541, TRIUR3_11698, TRIUR3_22189, TRIUR3_17505, TRIUR3_04512, TRIUR3_33163, TRIUR3_11562, TRIUR3_34516, TRIUR3_27638, TRIUR3_04273, TRIUR3_27871, TRIUR3_16219, TRIUR3_17945, TRIUR3_08127, TRIUR3_22099, TRIUR3_34597,
TRIUR3_17077, TRIUR3_11852, TRIUR3_20722, TRIUR3_19459, TRIUR3_22083, TRIUR3_22058, TRIUR3_23287, TRIUR3_19892, TRIUR3_03867, TRIUR3_14450, TRIUR3_17182, TRIUR3_25788, TRIUR3_27065, TRIUR3_00703, TRIUR3_23646, TRIUR3_16327, TRIUR3_18915, TRIUR3_29720, TRIUR3_10057, TRIUR3_07015, TRIUR3_13211, TRIUR3_31136, TRIUR3_10722, TRIUR3_31699, TRIUR3_24294,
TRIUR3_22767, TRIUR3_15690, TRIUR3_09954, TRIUR3_18059, TRIUR3_25467, TRIUR3_14920, TRIUR3_16794, TRIUR3_07008, TRIUR3_08388, TRIUR3_07447, TRIUR3_20743, TRIUR3_12501, TRIUR3_18425, TRIUR3_06923, TRIUR3_32555, TRIUR3_18401, TRIUR3_12113, TRIUR3_06162, TRIUR3_13770, TRIUR3_32880, TRIUR3_02603, TRIUR3_12882, TRIUR3_19971, TRIUR3_26546, TRIUR3_02906,
TRIUR3_22052, TRIUR3_23195, TRIUR3_32298, TRIUR3_14388, TRIUR3_17655, TRIUR3_14766, TRIUR3_33591, TRIUR3_31279, TRIUR3_28983, TRIUR3_33570, TRIUR3_07460, TRIUR3_06047, TRIUR3_06089, TRIUR3_25463, TRIUR3_07102, TRIUR3_28051, TRIUR3_22000, TRIUR3_13998, TRIUR3_13400, TRIUR3_29812, TRIUR3_27056, TRIUR3_00349, TRIUR3_11155, TRIUR3_11203, TRIUR3_13949,
TRIUR3_02059, TRIUR3_06595, TRIUR3_22194, TRIUR3_10022, TRIUR3_17973, TRIUR3_07378, TRIUR3_08035, TRIUR3_10433, TRIUR3_24763, TRIUR3_18600, TRIUR3_22525, TRIUR3_17673, TRIUR3_13810, TRIUR3_29861, TRIUR3_14703, TRIUR3_28865, TRIUR3_08907, TRIUR3_20248, TRIUR3_21881, TRIUR3_30343, TRIUR3_30059, TRIUR3_05412, TRIUR3_18472, TRIUR3_29990, TRIUR3_20130,
TRIUR3_22768, TRIUR3_23802, TRIUR3_07850, TRIUR3_27561, TRIUR3_33547, TRIUR3_04609, TRIUR3_08355, TRIUR3_12020, TRIUR3_16589, EPlTURG00000002167, TRIUR3_21306, TRIUR3_11012, TRIUR3_29783, TRIUR3_21612, TRIUR3_25981, TRIUR3_11534, TRIUR3_31696, TRIUR3_05054, TRIUR3_19363, TRIUR3_25275, TRIUR3_25787, TRIUR3_17577, TRIUR3_24486, TRIUR3_33465, TRIUR3_29429,
TRIUR3_22588, TRIUR3_32320, TRIUR3_07234, TRIUR3_17381, TRIUR3_10041, TRIUR3_05610, TRIUR3_03419, TRIUR3_01696, TRIUR3_20208, TRIUR3_17871, TRIUR3_27284, TRIUR3_12705, TRIUR3_28710, TRIUR3_00992, TRIUR3_18859, TRIUR3_08695, TRIUR3_14053, TRIUR3_29667, TRIUR3_21641, TRIUR3_03876, TRIUR3_27119, TRIUR3_07381, TRIUR3_32645, TRIUR3_19359, TRIUR3_05660,
TRIUR3_25038, TRIUR3_13131, TRIUR3_08579, TRIUR3_00905, TRIUR3_09729, TRIUR3_01393, TRIUR3_11008, TRIUR3_16175, TRIUR3_34723, TRIUR3_27519, TRIUR3_04368, TRIUR3_14525, TRIUR3_32265, TRIUR3_23922, TRIUR3_24969, TRIUR3_10034, TRIUR3_17130, TRIUR3_07466, TRIUR3_05521, TRIUR3_05582, TRIUR3_35088, TRIUR3_04070, TRIUR3_05244, TRIUR3_29032, TRIUR3_05639,
TRIUR3_12043, TRIUR3_22011, TRIUR3_29442, TRIUR3_03836, TRIUR3_31509, TRIUR3_27510, TRIUR3_23221, TRIUR3_03390, TRIUR3_00734, TRIUR3_33233, TRIUR3_08136, TRIUR3_19116, TRIUR3_26511, TRIUR3_08109, TRIUR3_02265, TRIUR3_12068, TRIUR3_06838, TRIUR3_11583, TRIUR3_25322, TRIUR3_08261, TRIUR3_24530, TRIUR3_24885, TRIUR3_23081, TRIUR3_01852, TRIUR3_21090,
TRIUR3_32403, TRIUR3_03861, TRIUR3_35004, TRIUR3_00601, TRIUR3_10908, TRIUR3_34627, TRIUR3_18727, TRIUR3_18024, TRIUR3_05104, TRIUR3_04886, TRIUR3_25104, TRIUR3_24018, TRIUR3_21088, TRIUR3_28266, TRIUR3_22206, TRIUR3_09200, TRIUR3_29105, TRIUR3_30544, TRIUR3_24320, TRIUR3_09849, TRIUR3_18991, TRIUR3_16225, TRIUR3_09478, TRIUR3_01580, TRIUR3_05339,
TRIUR3_11486, TRIUR3_02865, TRIUR3_06188, TRIUR3_00749, TRIUR3_26460, TRIUR3_24383, TRIUR3_19068, TRIUR3_01329, TRIUR3_05689, TRIUR3_30389, TRIUR3_33776, TRIUR3_20739, TRIUR3_11464, TRIUR3_10964, TRIUR3_23740, TRIUR3_06736, TRIUR3_18206, TRIUR3_23741, TRIUR3_30483, TRIUR3_04327, TRIUR3_21227, TRIUR3_13839, TRIUR3_14676, TRIUR3_20391, TRIUR3_03243,
TRIUR3_14702, TRIUR3_26120, TRIUR3_05524, TRIUR3_15650, TRIUR3_09208, TRIUR3_29238, TRIUR3_20591, TRIUR3_21847, TRIUR3_15705, TRIUR3_11132, TRIUR3_02469, TRIUR3_26135, TRIUR3_06992, TRIUR3_03986, TRIUR3_32422, TRIUR3_08389, TRIUR3_09583, TRIUR3_06665, TRIUR3_32355, TRIUR3_26245, TRIUR3_32230, TRIUR3_31501, TRIUR3_15926, TRIUR3_16910, TRIUR3_07171,
TRIUR3_31981, TRIUR3_07613, TRIUR3_16659, TRIUR3_18439, TRIUR3_00434, TRIUR3_25734, TRIUR3_24982, TRIUR3_13782, TRIUR3_27903, TRIUR3_26007, TRIUR3_24534, TRIUR3_19404, TRIUR3_00495, TRIUR3_20114, TRIUR3_12768, TRIUR3_02338, TRIUR3_33807, TRIUR3_25770, TRIUR3_23428, TRIUR3_04061, TRIUR3_26177, TRIUR3_09664, TRIUR3_16829, TRIUR3_32651, TRIUR3_34922,
TRIUR3_07885, TRIUR3_31846, TRIUR3_32819, TRIUR3_26531, TRIUR3_20578, TRIUR3_13320, TRIUR3_24941, TRIUR3_28272, TRIUR3_27181, TRIUR3_24853, TRIUR3_09495, TRIUR3_20923, TRIUR3_22865, TRIUR3_21935, TRIUR3_34871, TRIUR3_23131, TRIUR3_00414, TRIUR3_14532, TRIUR3_31057, TRIUR3_10561, TRIUR3_33757, TRIUR3_34816, TRIUR3_15071, TRIUR3_01568, TRIUR3_31093,
TRIUR3_29927, TRIUR3_07596, TRIUR3_07915, TRIUR3_27320, TRIUR3_06690, TRIUR3_17794, TRIUR3_15255, TRIUR3_08115, TRIUR3_25061, TRIUR3_34679, TRIUR3_23854, TRIUR3_06458, TRIUR3_07595, TRIUR3_19554, TRIUR3_03753, TRIUR3_15976, TRIUR3_22175, TRIUR3_28930, TRIUR3_24420, TRIUR3_12565, TRIUR3_02495, TRIUR3_17065, TRIUR3_26625, TRIUR3_06843, TRIUR3_30195,
TRIUR3_29580, TRIUR3_03004, TRIUR3_32402, TRIUR3_29440, TRIUR3_32178, TRIUR3_13583, TRIUR3_27775, TRIUR3_20660, TRIUR3_02822, TRIUR3_24239, TRIUR3_21110, TRIUR3_05742, TRIUR3_22456, TRIUR3_14859, TRIUR3_09199, TRIUR3_22818, TRIUR3_16974, TRIUR3_06708, TRIUR3_12693, TRIUR3_34289, TRIUR3_00606, TRIUR3_10155, TRIUR3_23686, TRIUR3_09036, TRIUR3_10832,
TRIUR3_04981, TRIUR3_04313, TRIUR3_11432, TRIUR3_15476, TRIUR3_15625, TRIUR3_25371, TRIUR3_19916, TRIUR3_25232, EPlTURG00000000249, TRIUR3_34397, TRIUR3_08270, TRIUR3_16852, TRIUR3_08151, TRIUR3_35246, TRIUR3_05836, TRIUR3_08710, TRIUR3_16296, TRIUR3_27331, TRIUR3_18485, TRIUR3_20733, TRIUR3_23501, TRIUR3_11817, TRIUR3_28465, TRIUR3_17699, TRIUR3_14061,
TRIUR3_26217, TRIUR3_26361, TRIUR3_30906, TRIUR3_31884, TRIUR3_13045, TRIUR3_18834, TRIUR3_09441, TRIUR3_12469, TRIUR3_21376, TRIUR3_07741, TRIUR3_24813, TRIUR3_24663, TRIUR3_25849, TRIUR3_06553, TRIUR3_19356, TRIUR3_16678, TRIUR3_33019, TRIUR3_12303, TRIUR3_15386, TRIUR3_33434, TRIUR3_14957, TRIUR3_18228, TRIUR3_35022, TRIUR3_35046, TRIUR3_28257,
TRIUR3_25308, TRIUR3_07192, TRIUR3_24369, TRIUR3_27095, TRIUR3_21651, TRIUR3_29857, TRIUR3_23399, TRIUR3_05956, TRIUR3_05303, TRIUR3_02135, TRIUR3_08400, TRIUR3_05027, TRIUR3_02009, TRIUR3_14192, TRIUR3_31973, TRIUR3_11995, TRIUR3_01359, TRIUR3_02052, TRIUR3_06568, TRIUR3_24441, TRIUR3_05622, TRIUR3_19919, TRIUR3_19395, TRIUR3_04879, TRIUR3_20177,
TRIUR3_29959, TRIUR3_34047, TRIUR3_33235, TRIUR3_23823, TRIUR3_03221, TRIUR3_13577, TRIUR3_14352, TRIUR3_23653, TRIUR3_00766, TRIUR3_25948, TRIUR3_32052, TRIUR3_03439, TRIUR3_29730, TRIUR3_16750, TRIUR3_24313, TRIUR3_05675, TRIUR3_33564, TRIUR3_25234, TRIUR3_09146, TRIUR3_33301, TRIUR3_06266, TRIUR3_24515, TRIUR3_01209, TRIUR3_09489, TRIUR3_30448,
TRIUR3_22982, TRIUR3_19305, TRIUR3_01750, TRIUR3_01096, TRIUR3_19274, TRIUR3_01310, TRIUR3_02457, TRIUR3_35179, TRIUR3_10283, TRIUR3_25025, TRIUR3_31396, TRIUR3_09109, TRIUR3_28087, TRIUR3_25392, TRIUR3_13634, TRIUR3_28728, TRIUR3_04678, TRIUR3_26026, TRIUR3_00421, TRIUR3_22129, TRIUR3_34147, TRIUR3_28038, TRIUR3_34015, TRIUR3_21869, TRIUR3_30292,
TRIUR3_23231, TRIUR3_17116, TRIUR3_01260, TRIUR3_19537, TRIUR3_29500, TRIUR3_06741, TRIUR3_32853, TRIUR3_24848, TRIUR3_20122, TRIUR3_30650, TRIUR3_10689, TRIUR3_30461, TRIUR3_09111, TRIUR3_26998, TRIUR3_25678, TRIUR3_05809, TRIUR3_32130, TRIUR3_16761, TRIUR3_05286, TRIUR3_31775, TRIUR3_17730, TRIUR3_09082, TRIUR3_19278, TRIUR3_06850, TRIUR3_17533,
TRIUR3_22680, TRIUR3_21788, TRIUR3_14645, TRIUR3_16717, TRIUR3_25333, TRIUR3_05995, TRIUR3_30753, TRIUR3_34495, TRIUR3_03929, TRIUR3_34732, TRIUR3_33709, TRIUR3_29097, TRIUR3_13243, TRIUR3_35269, TRIUR3_25112, TRIUR3_34285, TRIUR3_18777, TRIUR3_04939, TRIUR3_09403, TRIUR3_09401, TRIUR3_15556, TRIUR3_21464, TRIUR3_01618, TRIUR3_20211, TRIUR3_14138,
TRIUR3_04850, TRIUR3_19368, TRIUR3_13469, TRIUR3_02829, TRIUR3_10350, TRIUR3_13548, EPlTURG00000001516, TRIUR3_17742, TRIUR3_02891, TRIUR3_31897, TRIUR3_29288, TRIUR3_07912, TRIUR3_33819, TRIUR3_22113, TRIUR3_12107, TRIUR3_10986, TRIUR3_29653, TRIUR3_30701, TRIUR3_25683, TRIUR3_04814, TRIUR3_05838, TRIUR3_24700, TRIUR3_22080, TRIUR3_19856, TRIUR3_04245,
TRIUR3_13212, TRIUR3_17895, TRIUR3_15897, TRIUR3_08457, TRIUR3_10083, TRIUR3_13917, TRIUR3_28994, TRIUR3_09115, TRIUR3_08440, TRIUR3_29226, TRIUR3_24816, TRIUR3_18929, TRIUR3_02228, TRIUR3_01879, TRIUR3_10569, TRIUR3_06302, TRIUR3_26048, TRIUR3_32289, TRIUR3_01041, TRIUR3_18512, TRIUR3_25835, TRIUR3_08456, TRIUR3_20565, TRIUR3_34029, TRIUR3_03914,
TRIUR3_16053, TRIUR3_14901, TRIUR3_31784, TRIUR3_23278, TRIUR3_00723, TRIUR3_22459, TRIUR3_01783, TRIUR3_27705, TRIUR3_24608, TRIUR3_32693, TRIUR3_26946, TRIUR3_04550, TRIUR3_07978, TRIUR3_12936, TRIUR3_09856, TRIUR3_19814, TRIUR3_12420, TRIUR3_30409, TRIUR3_33306, TRIUR3_31492, TRIUR3_17628, TRIUR3_33751, TRIUR3_31167, TRIUR3_16106, TRIUR3_34927,
TRIUR3_26988, TRIUR3_19222, TRIUR3_29301, TRIUR3_21457, TRIUR3_29981, TRIUR3_14640, TRIUR3_34798, TRIUR3_09138, TRIUR3_31198, TRIUR3_01429, TRIUR3_13435, TRIUR3_32444, TRIUR3_06037, TRIUR3_18798, TRIUR3_29987, TRIUR3_14979, TRIUR3_28184, TRIUR3_05131, TRIUR3_24199, TRIUR3_29127, TRIUR3_13777, TRIUR3_33593, TRIUR3_34876, TRIUR3_03779, TRIUR3_30188,
TRIUR3_09919, TRIUR3_19250, TRIUR3_17829, TRIUR3_33469, TRIUR3_04725, TRIUR3_28679, TRIUR3_16439, TRIUR3_02725, TRIUR3_30825, TRIUR3_35396, TRIUR3_03490, TRIUR3_16366, TRIUR3_17865, TRIUR3_01793, TRIUR3_34807, TRIUR3_07730, TRIUR3_31297, TRIUR3_13119, TRIUR3_10115, TRIUR3_34436, TRIUR3_08823, TRIUR3_08747, TRIUR3_29020, TRIUR3_18129, TRIUR3_20461
